Bacterial chemotaxis - Fimbriimonas ginsengisoli
KEGG pathway fgi02030
Organism: Fimbriimonas ginsengisoli (Prokaryotes > Bacteria > Armatimonadota > Fimbriimonas)
The steps and any description are KEGG's general ones. This genome's genes are matched to them by orthology.
Class: Cellular Processes > Cell motility

Chemotaxis is the process by which cells sense chemical gradients in their environment and then move towards more favorable conditions. In chemotaxis, events at the receptors control autophosphorylation of the CheA histidine kinase, and the phosphohistidine is the substrate for the response regulator CheY, which catalyzes the transfer of the phosphoryl group to a conserved aspartate. The resulting CheY-P can interact with the switch mechanism in the motor. This interaction causes a change in behavior, such as in direction or speed of rotation of flagella.

Interactions and regulation (reference wiring, genes placed by orthology)
* D-Ribose activates OP10G_2265 [rbsB] group (OP10G_2265 [rbsB], OP10G_1015 [rbsB], OP10G_1297 [rbsB], OP10G_4481 [rbsB], OP10G_2722 [rbsB]).

Genes
* OP10G_2265: periplasmic ribose-binding protein [K10439]
* OP10G_1015: putative L-rhamnose ABC transporter, substrate-binding component [K10439]
* OP10G_1297: ribose ABC superfamily ATP binding cassette transporter, binding protein [K10439]
* OP10G_4481: D-ribose-binding periplasmic protein [K10439]
* OP10G_2722: periplasmic binding protein/LacI transcriptional regulator [K10439]
* OP10G_0220: CheB methylesterase [K03412; EC 3.1.1.61, 3.5.1.44]
* OP10G_0221: Chemotaxis protein methyltransferase CheR [K13924; EC 2.1.1.80, 3.1.1.61]
